Starch biosynthesis in Dichanthelium oligosanthes

Class: Glycan biosynthesis. Proteins placed by automatic annotation (unreviewed entries).

Member: glucose-1-phosphate adenylyltransferase (EC 2.7.7.27). Genes: BAE44_0022432 (A0A1E5UUG7), BAE44_0021363 (A0A1E5UXM0), BAE44_0019289 (A0A1E5V3G1), BAE44_0013610 (A0A1E5VJR3), BAE44_0013097 (A0A1E5VL63), BAE44_0007605 (A0A1E5W1W0)
  alpha-D-glucose 1-phosphate + ATP + H(+) = ADP-alpha-D-glucose + diphosphate [RHEA:12120]
Member: NDP-glucose--starch glucosyltransferase (EC 2.4.1.242). Genes: BAE44_0015827 (A0A1E5VDN1)
  an NDP-alpha-D-glucose + [(1->4)-alpha-D-glucosyl](n) = [(1->4)-alpha-D-glucosyl](n+1) + a ribonucleoside 5'-diphosphate + H(+) [RHEA:15873]
Member: starch synthase (EC 2.4.1.21). Genes: BAE44_0025068 (A0A1E5UM11), BAE44_0025069 (A0A1E5UM14), BAE44_0019508 (A0A1E5V2S7), BAE44_0019349 (A0A1E5V398), BAE44_0011254 (A0A1E5VRK3), BAE44_0005984 (A0A1E5W6X3), BAE44_0003779 (A0A1E5WD77)
  [(1->4)-alpha-D-glucosyl](n) + ADP-alpha-D-glucose = [(1->4)-alpha-D-glucosyl](n+1) + ADP + H(+) [RHEA:18189]
Other members. Genes: BAE44_0022273 (A0A1E5UV07), BAE44_0009433 (A0A1E5VWQ4), BAE44_0005639 (A0A1E5W7I7)
